Dimethylallyl diphosphate biosynthesis in Methylomagnum ishizawai

Class: Isoprenoid biosynthesis. Proteins placed by automatic annotation (unreviewed entries).

Sub-pathway: dimethylallyl diphosphate from (2E)-4-hydroxy-3-methylbutenyl diphosphate
Step 1 of 1: 4-hydroxy-3-methylbut-2-enyl diphosphate reductase (EC 1.17.7.4). Genes: ispH (SAMN02949497_1827, A0A1Y6CV29)
  dimethylallyl diphosphate + 2 oxidized [2Fe-2S]-[ferredoxin] + H2O = (2E)-4-hydroxy-3-methylbut-2-enyl diphosphate + 2 reduced [2Fe-2S]-[ferredoxin] + 2 H(+) [RHEA:24825]
  isopentenyl diphosphate + 2 oxidized [2Fe-2S]-[ferredoxin] + H2O = (2E)-4-hydroxy-3-methylbut-2-enyl diphosphate + 2 reduced [2Fe-2S]-[ferredoxin] + 2 H(+) [RHEA:24488]
